Organism: Chara braunii
Source: MapMan bin assignment (PLAZA 5.0)

Genes assigned to this bin (1):
- CBR_g780

MapMan bin: Photosynthesis > calvin cycle > ribulose-1,5-bisphosphat carboxylase/oxygenase (RuBisCo) activity > RuBisCo regulation > lysine N-methyltransferase (RbcMT)
Identifier: 1.2.1.3.1
Parent bin: Photosynthesis > calvin cycle > ribulose-1,5-bisphosphat carboxylase/oxygenase (RuBisCo) activity > RuBisCo regulation
